Protein homeostasis > ubiquitin-proteasome system > 26S proteasome
Physcomitrium patens, MapMan bin assignment (MapMan store resource 542)

Identifier: 19.2.5
Parent bin: Protein homeostasis > ubiquitin-proteasome system
Child terms with annotated genes: Protein homeostasis > ubiquitin-proteasome system > 26S proteasome > 20S core particle (43); Protein homeostasis > ubiquitin-proteasome system > 26S proteasome > 19S regulatory particle (45); Protein homeostasis > ubiquitin-proteasome system > 26S proteasome > regulation (2)

Protein homeostasis > ubiquitin-proteasome system > 26S proteasome > 20S core particle (43):
- pp3c11_25990v3.1
- pp3c20_11540v3.1
- pp3c18_13650v3.1
- pp3c25_15330v3.1
- pp3c23_21850v3.1
- pp3c14_23290v3.1
- pp3c16_23890v3.1
- pp3c27_6330v3.1
- pp3c16_16960v3.1
- pp3c24_20680v3.1
- pp3c1_39830v3.1
- pp3c2_22478v3.1
- pp3c5_1590v3.1
- pp3c7_22140v3.1
- pp3c11_10390v3.1
- pp3c25_9390v3.1
- pp3c18_17380v3.1
- pp3c7_18410v3.1
- pp3c17_20640v3.1
- pp3c11_2970v3.1
- pp3c6_26530v3.1
- pp3c7_21050v3.1
- pp3c21_8390v3.1
- pp3c15_5520v3.1
- pp3c23_15440v3.1
- pp3c18_9650v3.1
- pp3c7_520v3.1
- pp3c16_16070v3.1
- pp3c3_28170v3.1
- pp3c26_1260v3.1
- pp3c20_18180v3.1
- pp3c22_8870v3.1
- pp3c9_3580v3.1
- pp3c19_7610v3.1
- pp3c2_22470v3.1
- pp3c20_8310v3.1
- pp3c4_9140v3.1
- pp3c12_12990v3.1
- pp3c1_36200v3.1
- pp3c26_11210v3.1
- pp3c27_2640v3.1
- pp3c9_17660v3.1
- pp3c8_24770v3.1

Protein homeostasis > ubiquitin-proteasome system > 26S proteasome > 19S regulatory particle (45):
pp3c17_21360v3.1, pp3c1_21660v3.1, pp3c22_7710v3.1, pp3c2_4780v3.1, pp3c2_1850v3.1, pp3c19_3770v3.1, pp3c15_23390v3.1, pp3c10_18300v3.1, pp3c5_21920v3.1, pp3c4_27440v3.1, pp3c10_2600v3.1, pp3c10_7470v3.1, pp3c18_12670v3.1, pp3c14_17630v3.1, pp3c8_2960v3.1, pp3c17_19240v3.1, pp3c1_21950v3.1, pp3c20_16700v3.1, pp3c16_13530v3.1, pp3c25_4190v3.1, pp3c16_23220v3.1, pp3c14_8440v3.1, pp3c21_370v3.1, pp3c14_12590v3.1, pp3c1_38560v3.1,
pp3c10_9730v3.1, pp3c9_24880v3.1, pp3c1_37278v3.1, pp3c24_19120v3.1, pp3c3_23650v3.1, pp3c4_15180v3.1, pp3c6_20680v3.1, pp3c23_18300v3.1, pp3c16_16110v3.1, pp3c8_15860v3.1, pp3c19_20260v3.1, pp3c20_1430v3.1, pp3c3_1240v3.1, pp3c12_8530v3.1, pp3c12_14600v3.1, pp3c6_21850v3.1, pp3c4_8970v3.1, pp3c12_16900v3.1, pp3c24_17290v3.1, pp3c1_37270v3.1

Protein homeostasis > ubiquitin-proteasome system > 26S proteasome > regulation (2):
pp3c12_26190v3.1 pp3c1_28010v3.1
